Pinobanksin biosynthesis

Organism: Actinidia chinensis
Source: Plant Reactome R-ACH-1119513; GO: flavonoid biosynthetic process (GO:0009813)

Inferred computationally, by protein orthology, from the curated rice pathway; names of forms and residue numbers follow that pathway's proteins.

Parent pathway: Secondary metabolism

Steps:

Step 1: malonyl-CoA+(E)-cinnamoyl-CoA->pinocembrin chalcone+coenzyme A+CO2
Reaction: 3 Mal-CoA + (E)-cinnamoyl-CoA -> pinocembrin chalcone + 3 CO2 + 4 CoA-SH
Location: cytosol
Enzyme or catalyst: CEY00_Acc24927, acyltransferase activity (EC 2.3)
Where:
  Mal-CoA = malonyl-CoA(5-)
  CoA-SH = coenzyme A(4-)

Participating genes (1): CEY00_Acc24927